Organism: Chromobacterium violaceum. Proteins placed by automatic annotation (unreviewed entries).

Sub-pathway: alpha-ribazole from 5,6-dimethylbenzimidazole
Step 1 of 2: nicotinate-nucleotide--dimethylbenzimidazole phosphoribosyltransferase (EC 2.4.2.21). Genes: cobT (CBW21_21765, A0A202B2J3)
  5,6-dimethylbenzimidazole + nicotinate beta-D-ribonucleotide = alpha-ribazole 5'-phosphate + nicotinate + H(+) [RHEA:11196]

Pathway: alpha-ribazole biosynthesis (nucleoside biosynthesis) in Chromobacterium violaceum.
